MapMan bin: RNA biosynthesis > transcriptional regulation > C2C2 transcription factor superfamily > GATA trancription factor families > transcription factor (A/B-GATA)
Species: Sorghum bicolor
Database: MapMan bin assignment (PLAZA 5.0)
Identifier: 15.5.1.3.1
Parent bin: RNA biosynthesis > transcriptional regulation > C2C2 transcription factor superfamily > GATA trancription factor families

Genes assigned to this bin (23):
- LOC110433298 (GATA transcription factor 23-like)
- LOC110434350 (GATA transcription factor 6-like)
- LOC110435797 (GATA transcription factor 7-like)
- LOC8055063 (GATA transcription factor 5)
- LOC8055653 (GATA transcription factor 2)
- LOC8060138 (GATA transcription factor 15)
- LOC8061192 (GATA transcription factor 2)
- LOC8063620 (GATA transcription factor 15)
- LOC8065027 (putative GATA transcription factor 22)
- LOC8068943 (GATA transcription factor 12)
- LOC8070522 (translation initiation factor IF-2)
- LOC8071499 (GATA transcription factor 4)
- LOC8073765 (putative GATA transcription factor 22)
- LOC8074146 (GATA transcription factor 15)
- LOC8075562 (GATA transcription factor 12)
- LOC8079871 (suppressor of ferric uptake 1)
- LOC8080199 (GATA transcription factor 16)
- LOC8083331 (GATA transcription factor 5)
- LOC8083803 (GATA transcription factor 15)
- LOC8084674 (GATA transcription factor 8)
- Sobic.005G022400
- Sobic.008G051500
- Sobic.008G051700
